Organism: Rattus norvegicus (translated from human by orthology)
Evidence: text mining, prediction, high-throughput screens or automatic expansion of pathway diagrams; not curated as such by hand

Text-mined or predicted regulation:
- Transcription factors without a cited paper, each regulates transcription of [this gene product]: A0A8I5ZMQ8, Egr1, Tfap2c [PAZAR, DoRothEA confidence D]; Mynn [ReMap, DoRothEA confidence D]

Target: Srpk3
Identifier: A0A0G2KAH6